A KEGG organism pathway
Organism: Shewanella putrefaciens CN-32 (Prokaryotes > Bacteria > other Gammaproteobacteria > Shewanella)
Derived from the reference map by orthology, which does not show that the pathway is active here.

Genes:
  Sputcn32_3766: DNA-directed RNA polymerase, beta subunit [K03043; EC 2.7.7.6]
  Sputcn32_3765: DNA-directed RNA polymerase, beta' subunit [K03046; EC 2.7.7.6]
  Sputcn32_3734: DNA-directed RNA polymerase, alpha subunit [K03040; EC 2.7.7.6]
  Sputcn32_3631: DNA-directed RNA polymerase, omega subunit [K03060; EC 2.7.7.6]

Name of this pathway: RNA polymerase - Shewanella putrefaciens CN-32
KEGG pathway spc03020
Class: Genetic Information Processing > Transcription
